Organism: Miscanthus sinensis
Source: MapMan bin assignment (PLAZA 5.0)

Genes assigned to this bin (2):
- Misin01G375900
- Misin02G366300

MapMan bin: Photosynthesis > photophosphorylation > photosystem II > photosynthetic acclimation > non-photochemical quenching (NPQ) > qH-type antenna quenching > NPQ-regulatory protein (SOQ1)
Identifier: 1.1.1.5.3.2.2
Parent bin: Photosynthesis > photophosphorylation > photosystem II > photosynthetic acclimation > non-photochemical quenching (NPQ) > qH-type antenna quenching
